External stimuli response > temperature > heat response > transcriptional regulator (HsfA1)
Aquilegia oxysepala, MapMan bin assignment (PLAZA 5.0)

Identifier: 26.4.2.1
Parent bin: External stimuli response > temperature > heat response

Genes assigned to this bin (1):
- Aqoxy3G02221
